# Amino acid metabolism > degradation > gamma-aminobutyrate (GABA) > gamma-aminobutyric acid pyruvate transaminase

Organism: Oryza sativa ssp. indica
Source: MapMan bin assignment (PLAZA 5.0)

Genes assigned to this bin (4):
OsR498G0202838200.01, OsR498G0409273900.01, OsR498G0409274100.01, OsR498G0815394600.01

Identifier: 4.2.2.1
Parent bin: Amino acid metabolism > degradation > gamma-aminobutyrate (GABA)
